One subsystem of EMBL GEMs Castellaniella defragrans 65Phen, a genome-scale metabolic model of Castellaniella defragrans 65Phen: 8 reactions and 4 genes.
The model file names no subsystems; reactions are grouped by the subsystem or pathway that their identifiers have in BiGG, VMH, KEGG or MetaCyc, so a group may be only a fragment of its pathway.

1. Benzoylsuccinyl-CoA thiolase
   CoA + 4 H+ + O-Succinylbenzoyl-CoA ⇌ Succinyl-CoA + Benzoyl-CoA  (cytosol)

2. Succinyl:benzoate CoA transferase
   4 H+ + Succinyl-CoA + Benzoate ⇌ Succinate + Benzoyl-CoA  (cytosol)
   Genes: WP_043683964.1

3. Succinyl:4-hydroxybenzoate CoA transferase
   4-Hydroxybenzoate + Succinyl-CoA ⇌ Succinate + 4 hydroxybenoyl CoA  (cytosol)
   Genes: WP_043683964.1

4. Benzyl alcohol dehydrogenase, EC 1.1.1.90
   NAD+ + Benzyl alcohol ⇌ H+ + NADH + Benzaldehyde  (cytosol)
   Genes: WP_043683915.1

5. Benzaldehyde dehydrogenase, EC 1.2.1.29
   H2O + NAD+ + Benzaldehyde → 2 H+ + NADH + Benzoate  (cytosol)

6. Benzoate CoA ligase, EC 6.2.1.25
   ATP + CoA + 4 H+ + Benzoate → AMP + Diphosphate + Benzoyl-CoA  (cytosol)
   Genes: WP_043684093.1

7. VNDH 2, EC 1.2.1.64
   H2O + NAD+ + 4-Hydroxybenzaldehyde → 4-Hydroxybenzoate + 2 H+ + NADH  (cytosol)
   Genes: WP_043685209.1

8. 4-hydroxybenzoate--coenzyme A ligase, EC 6.2.1.27
   4-Hydroxybenzoate + ATP + CoA → AMP + Diphosphate + 4 hydroxybenoyl CoA  (cytosol)
   Genes: WP_043684093.1

Genes: WP_043684093.1, WP_043683915.1, WP_043683964.1, WP_043685209.1

Subsystem: Aromatic Compound degradation